Glyoxylate and dicarboxylate metabolism - Acidovorax radicis
KEGG pathway arad00630
Organism: Acidovorax radicis (Prokaryotes > Bacteria > Betaproteobacteria > Acidovorax)
Projected from a reference pathway through KEGG orthologs, so not all of it need apply to this organism.
Class: Metabolism > Carbohydrate metabolism

## Glyoxylate cycle (module M00012, complete in this genome)
1) Acetyl-CoA + Oxaloacetate <=> Citrate. Citrate + CoA <=> Acetyl-CoA + H2O + Oxaloacetate (R00351, EC 2.3.3.1, 2.3.3.5). Catalysed by citrate synthase: KI609_16025, KI609_22400; 2-methylcitrate synthase: prpC (KI609_11580).
2) Citrate <=> cis-Aconitate. Citrate <=> cis-Aconitate + H2O (R01325, EC 4.2.1.3). Catalysed by aconitate hydratase: KI609_17460; aconitate hydratase 2 / 2-methylisocitrate dehydratase: acnB (KI609_15975).
3) cis-Aconitate <=> Isocitrate. Isocitrate <=> cis-Aconitate + H2O (R01900, EC 4.2.1.3). Catalysed by aconitate hydratase: KI609_17460; aconitate hydratase 2 / 2-methylisocitrate dehydratase: acnB.
4) Isocitrate => Glyoxylate. Isocitrate <=> Succinate + Glyoxylate (R00479, EC 4.1.3.1). Catalysed by isocitrate/methylisocitrate lyase: aceA (KI609_10165).
5) Acetyl-CoA + Glyoxylate <=> (S)-Malate. (S)-Malate + CoA <=> Acetyl-CoA + H2O + Glyoxylate (R00472, EC 2.3.3.9). Catalysed by malate synthase: KI609_20995.
6) (S)-Malate <=> Oxaloacetate. (S)-Malate + NAD+ <=> Oxaloacetate + NADH + H+ (R00342, EC 1.1.1.37). Catalysed by malate dehydrogenase: KI609_15990.

## Propanoyl-CoA metabolism, propanoyl-CoA => succinyl-CoA (module M00741, partly present)
1) Propanoyl-CoA => (S)-Methylmalonyl-CoA. ATP + Propanoyl-CoA + HCO3- <=> ADP + Orthophosphate + (S)-Methylmalonyl-CoA (R01859, EC 6.4.1.3). Catalysed by propionyl-CoA carboxylase alpha subunit: KI609_11800; propionyl-CoA carboxylase beta subunit: KI609_11795.
2) (S)-Methylmalonyl-CoA => (R)-Methylmalonyl-CoA. Reaction R02765. No gene is listed for this step.
3) (R)-Methylmalonyl-CoA <=> Succinyl-CoA (R00833, EC 5.4.99.2). Catalysed by methylmalonyl-CoA mutase: scpA (KI609_11785).

## Further reactions
Acetyl-CoA => Acetoacetyl-CoA. 2 Acetyl-CoA <=> CoA + Acetoacetyl-CoA (R00238, EC 2.3.1.9). Catalysed by acetyl-CoA C-acetyltransferase: KI609_00875, KI609_03560, KI609_11680, KI609_13265, KI609_19795.
Acetoacetyl-CoA => (R)-3-Hydroxybutanoyl-CoA. (R)-3-Hydroxybutanoyl-CoA + NADP+ <=> Acetoacetyl-CoA + NADPH + H+ (R01977, EC 1.1.1.36). Catalysed by acetoacetyl-CoA reductase: phbB (KI609_11685).
2-Phosphoglycolate => Glycolate. 2-Phosphoglycolate + H2O <=> Glycolate + Orthophosphate (R01334, EC 3.1.3.18). Catalysed by phosphoglycolate phosphatase: KI609_06940, gph (KI609_20735).
Glycolate + Oxygen <=> Glyoxylate + Hydrogen peroxide (R00475, EC 1.1.3.15). Catalysed by glycolate dehydrogenase FAD-linked subunit: KI609_02250; glycolate dehydrogenase FAD-binding subunit: glcE (KI609_01300); glycolate dehydrogenase iron-sulfur subunit: glcF (KI609_01310).
Hydrogen peroxide => Oxygen. 2 Hydrogen peroxide <=> Oxygen + 2 H2O (R00009, EC 1.11.1.6). Catalysed by catalase: KI609_06720.
Glyoxylate + L-Glutamate => 2-Oxoglutarate + Glycine. Glycine + 2-Oxoglutarate <=> Glyoxylate + L-Glutamate (R00372, EC 2.6.1.-). Catalysed by 2-aminoadipate transaminase: KI609_14785, KI609_20135.
Glyoxylate => Glycine. L-Alanine + Glyoxylate <=> Pyruvate + Glycine (R00369, EC 2.6.1.-). Catalysed by 2-aminoadipate transaminase: KI609_14785, KI609_20135.
Glycine => L-Serine. 5,10-Methylenetetrahydrofolate + Glycine + H2O <=> Tetrahydrofolate + L-Serine (R00945, EC 2.1.2.1). Catalysed by glycine hydroxymethyltransferase: KI609_08710.
Hydroxypyruvate => D-Glycerate. D-Glycerate + NAD+ <=> Hydroxypyruvate + NADH + H+ (R01388, EC 1.1.1.81). Catalysed by glyoxylate/hydroxypyruvate/2-ketogluconate reductase: KI609_10500; glyoxylate/hydroxypyruvate reductase: KI609_19695.
Hydroxypyruvate => D-Glycerate. D-Glycerate + NADP+ <=> Hydroxypyruvate + NADPH + H+ (R01392, EC 1.1.1.79, 1.1.1.81). Catalysed by glyoxylate/hydroxypyruvate/2-ketogluconate reductase: KI609_10500; glyoxylate/hydroxypyruvate reductase: KI609_19695.
Glycine => Ammonia. Glycine + Tetrahydrofolate + NAD+ <=> 5,10-Methylenetetrahydrofolate + Ammonia + CO2 + NADH + H+ (R01221, EC 1.4.1.27). Catalysed by glycine cleavage system P protein (glycine dehydrogenase): gcvP (KI609_13225); glycine cleavage system P protein (glycine dehydrogenase) subunit 1: gcvPA (KI609_07240); glycine cleavage system P protein (glycine dehydrogenase) subunit 2: gcvPB (KI609_07245); dihydrolipoyl dehydrogenase: lpdA (KI609_11330), lpdA (KI609_12520), KI609_12700; glycine cleavage system T protein (aminomethyltransferase): gcvT (KI609_13215); glycine cleavage system H protein: KI609_00250, gcvH (KI609_13220).
Formate <=> CO2. Formate + NAD+ <=> H+ + CO2 + NADH (R00519, EC 1.17.1.9). Catalysed by formate dehydrogenase major subunit: fdhF (KI609_05385), KI609_05415; formate dehydrogenase iron-sulfur subunit: fdh3B (KI609_05420); formate dehydrogenase subunit gamma: KI609_05430; formate dehydrogenase beta subunit: KI609_05380.
Glycolate <=> Glyoxylate. Glycolate + NADP+ <=> Glyoxylate + NADPH + H+ (R00465, EC 1.1.1.79). Catalysed by glyoxylate/hydroxypyruvate/2-ketogluconate reductase: KI609_10500; glyoxylate/hydroxypyruvate reductase: KI609_19695.
Glycolate => Glyoxylate. Glycolate + Acceptor <=> Glyoxylate + Reduced acceptor (R00476, EC 1.1.99.14). Catalysed by glycolate dehydrogenase FAD-linked subunit: KI609_02250; glycolate dehydrogenase FAD-binding subunit: glcE; glycolate dehydrogenase iron-sulfur subunit: glcF.
L-Glutamate => L-Glutamine. ATP + L-Glutamate + Ammonia <=> ADP + Orthophosphate + L-Glutamine (R00253, EC 6.3.1.2). Catalysed by glutamine synthetase: glnT (KI609_07255), glnA (KI609_08555).
D-Glycerate <=> 2-Hydroxy-3-oxopropanoate. D-Glycerate + NAD+ <=> 2-Hydroxy-3-oxopropanoate + NADH + H+ (R01745, EC 1.1.1.60). Catalysed by 2-hydroxy-3-oxopropionate reductase: KI609_06440.
D-Glycerate <=> 2-Hydroxy-3-oxopropanoate. D-Glycerate + NADP+ <=> 2-Hydroxy-3-oxopropanoate + NADPH + H+ (R01747, EC 1.1.1.60). Catalysed by 2-hydroxy-3-oxopropionate reductase: KI609_06440.
D-Glycerate => 2-Phospho-D-glycerate. D-Glycerate + ATP <=> 2-Phospho-D-glycerate + ADP (R08572, EC 2.7.1.165). Catalysed by glycerate 2-kinase: KI609_17625.
Acetate => Acetyl-CoA. ATP + Acetate + CoA <=> AMP + Diphosphate + Acetyl-CoA (R00235, EC 6.2.1.1). Catalysed by acetyl-CoA synthetase: acs (KI609_15120), KI609_15705.
4-Hydroxy-2-oxoglutarate <=> Pyruvate + Glyoxylate (R00470, EC 4.1.3.42). Catalysed by 2-dehydro-3-deoxyphosphogluconate aldolase / (4S)-4-hydroxy-2-oxoglutarate aldolase: eda (KI609_04185).
N-Formylderivatives => Formate. N-Formyl-L-glutamate + H2O <=> Formate + L-Glutamate (R00525, EC 3.5.1.68). Catalysed by N-formylglutamate deformylase: hutG (KI609_10910).
N-Formylderivatives => Formate. 10-Formyltetrahydrofolate + H2O <=> Formate + Tetrahydrofolate (R00944, EC 3.5.1.10). Catalysed by formyltetrahydrofolate deformylase: purU (KI609_02265).
N-Formylderivatives => Formate. L-Formylkynurenine + H2O <=> Formate + L-Kynurenine (R01959, EC 3.5.1.9). Catalysed by arylformamidase: kynB (KI609_17420).
meso-Tartaric acid <=> 2-Hydroxy-3-oxosuccinate. meso-Tartaric acid + NAD+ <=> 2-Hydroxy-3-oxosuccinate + NADH + H+ (R02545, EC 1.1.1.93). Catalysed by tartrate dehydrogenase/decarboxylase / D-malate dehydrogenase: KI609_14570, KI609_16415.
(R,R)-Tartaric acid <=> 2-Hydroxy-3-oxosuccinate. (R,R)-Tartaric acid + NAD+ <=> 2-Hydroxy-3-oxosuccinate + NADH + H+ (R06180, EC 1.1.1.93). Catalysed by tartrate dehydrogenase/decarboxylase / D-malate dehydrogenase: KI609_14570, KI609_16415.

## Compounds on the reference map, across all species
Oxygen; CO2; Ammonia; Pyruvate; Acetyl-CoA; L-Glutamate; 2-Oxoglutarate; Hydrogen peroxide; Acetate; Oxaloacetate; Glycine; Succinate; Glyoxylate; Formate; L-Glutamine; L-Serine; Succinyl-CoA; Propanoyl-CoA; Glycerone phosphate; Butanoyl-CoA; (S)-Malate; Citrate; Glycolate; Hydroxypyruvate; 3-Phospho-D-glycerate; Oxalate; D-Glycerate; Glycolaldehyde; Isocitrate; Oxalyl-CoA; Acetoacetyl-CoA; cis-Aconitate; meso-Tartaric acid; 2-Phospho-D-glycerate; (S)-Methylmalonyl-CoA; Formyl-CoA; Crotonoyl-CoA; Pentanoyl-CoA; (R,R)-Tartaric acid; Dihydroxyfumarate; 2-Phosphoglycolate; 4-Hydroxy-2-oxoglutarate; 2-Hydroxy-3-oxopropanoate; D-Ribulose 1,5-bisphosphate; (R)-Methylmalonyl-CoA; Ethylene glycol; Mesaconate; 3-Ethylmalate; 3-Oxalomalate; 3-Propylmalate; Formyl phosphate; 2-Hydroxy-3-oxoadipate; 2-Hydroxy-3-oxosuccinate; trans-2,3-Epoxysuccinate; (R)-3-Hydroxybutanoyl-CoA; L-threo-3-Methylaspartate; L-Malyl-CoA; L-erythro-3-Methylmalyl-CoA; 2-Methylfumaryl-CoA; N-Formylderivatives; (2S)-Ethylmalonyl-CoA; (2S)-Methylsuccinyl-CoA; (2R)-Ethylmalonyl-CoA; D-Ribulose 1-phosphate

## Modules complete in this genome
Glyoxylate cycle (M00012)
Glycine cleavage system (M00621)

## Related pathways
Glycolysis / Gluconeogenesis; Citrate cycle (TCA cycle); Pentose phosphate pathway; Ascorbate and aldarate metabolism; Fatty acid degradation; Purine metabolism; Alanine, aspartate and glutamate metabolism; Glycine, serine and threonine metabolism; Pyruvate metabolism; Carbon fixation by Calvin cycle; Vitamin B6 metabolism; Nitrogen metabolism
